DUMP biosynthesis in Borborobacter arsenicus

Class: Pyrimidine metabolism. Proteins placed by automatic annotation (unreviewed entries).

Sub-pathway: dUMP from dCTP (dUTP route)
Step 2 of 2: dUTP diphosphatase (EC 3.6.1.23). Genes: dut (EET67_18800, A0A432V1Z0)
  dUTP + H2O = dUMP + diphosphate + H(+) [RHEA:10248]
